Tetrahydrofolylpolyglutamate biosynthesis in Corythaixoides concolor

Class: Cofactor biosynthesis. Proteins placed by automatic annotation (unreviewed entries).

Member: tetrahydrofolate synthase (EC 6.3.2.17). Genes: Fpgs (CORCON_R13730, A0A7L0EYU7)
  (6S)-5,6,7,8-tetrahydrofolyl-(gamma-L-Glu)(n) + L-glutamate + ATP = (6S)-5,6,7,8-tetrahydrofolyl-(gamma-L-Glu)(n+1) + ADP + phosphate + H(+) [RHEA:10580]
